One subsystem of EMBL GEMs Kytococcus aerolatus DSM 22179, a genome-scale metabolic model of Kytococcus aerolatus DSM 22179: 12 reactions and 2 genes.
The model file names no subsystems; reactions are grouped by the subsystem or pathway that their identifiers have in BiGG, VMH, KEGG or MetaCyc, so a group may be only a fragment of its pathway.

1. Murein D,D-endopeptidase (murein3px4p) (periplasm)
   H2O + Two disacharide linked murein units, tripeptide crosslinked tetrapeptide (A2pm->D-ala) (middle of chain) → Two linked disacharide tetrapeptide and tripeptide murein units (uncrosslinked, middle of chain)  (periplasm)

2. Murein lytic transglycosylase (murein4p3p) (periplasm)
   Two linked disacharide tetrapeptide and tripeptide murein units (uncrosslinked, middle of chain) → N-Acetyl-D-glucosamine(anhydrous)N-Acetylmuramyl-tripeptide + N-Acetyl-D-glucosamine(anhydrous)N-Acetylmuramyl-tetrapeptide  (periplasm)

3. GlcNAc-anhMurNAc tripeptide transport in via proton symport (periplasm)
   N-Acetyl-D-glucosamine(anhydrous)N-Acetylmuramyl-tripeptide [periplasm] + H+ [periplasm] → N-Acetyl-D-glucosamine(anhydrous)N-Acetylmuramyl-tripeptide [cytosol] + H+ [cytosol]

4. N-Acetyl-D-glucosamine(anhydrous)N-Acetylmuramyl-tripeptide beta -1,4-N-acetylglucosaminidase
   N-Acetyl-D-glucosamine(anhydrous)N-Acetylmuramyl-tripeptide + H2O → N-Acetyl-D-glucosamine + 1,6-anhydrous-N-Acetylmuramyl-tripeptide  (cytosol)
   Genes: WP_088818389.1

5. N-acetylglucosamine kinase, EC 2.7.1.59
   N-Acetyl-D-glucosamine + ATP → N-Acetyl-D-glucosamine 6-phosphate + ADP + H+  (cytosol)

6. Anhydrous-N-Acetylmuramyl-tripeptide amidase
   1,6-anhydrous-N-Acetylmuramyl-tripeptide + H2O → L-alanine-D-glutamate-meso-2,6-diaminoheptanedioate + 1,6-anhydrous-N-Acetylmuramate  (cytosol)
   Genes: WP_088817492.1

7. UDP-N-acetylmuramate:L-alanyl-gamma-D-glutamyl-meso-diaminopimelate ligase
   L-alanine-D-glutamate-meso-2,6-diaminoheptanedioate + ATP + UDP-N-acetylmuramate → ADP + H+ + Phosphate + UDP-N-acetylmuramoyl-L-alanyl-D-gamma-glutamyl-meso-2,6-diaminopimelate  (cytosol)

8. 1,6-anhydrous-N-Acetylmuramate kinase
   1,6-anhydrous-N-Acetylmuramate + ATP + H2O → N-acetylmuramate 6-phosphate + ADP + H+  (cytosol)

9. GlcNAc-anhMurNAc tetrapeptide transport in via proton symport (periplasm)
   N-Acetyl-D-glucosamine(anhydrous)N-Acetylmuramyl-tetrapeptide [periplasm] + H+ [periplasm] → N-Acetyl-D-glucosamine(anhydrous)N-Acetylmuramyl-tetrapeptide [cytosol] + H+ [cytosol]

10. N-Acetyl-D-glucosamine(anhydrous)N-Acetylmuramyl-tetrapeptide beta -1,4-N-acetylglucosaminidase
   N-Acetyl-D-glucosamine(anhydrous)N-Acetylmuramyl-tetrapeptide + H2O → N-Acetyl-D-glucosamine + 1,6-anhydrous-N-Acetylmuramyl-tetrapeptide  (cytosol)
   Genes: WP_088818389.1

11. Anhydrous-N-Acetylmuramyl-tetrapeptide amidase
   1,6-anhydrous-N-Acetylmuramyl-tetrapeptide + H2O → L-alanine-D-glutamate-meso-2,6-diaminoheptanedioate-D-alanine + 1,6-anhydrous-N-Acetylmuramate  (cytosol)
   Genes: WP_088817492.1

12. Tetrapeptide L,D-carboxypeptidase
   L-alanine-D-glutamate-meso-2,6-diaminoheptanedioate-D-alanine + H2O → L-alanine-D-glutamate-meso-2,6-diaminoheptanedioate + D-Alanine  (cytosol)

Genes: WP_088818389.1, WP_088817492.1

Subsystem: Murein Recycling